Organism: Alkaliphilus peptidifermentans DSM 18978. Proteins placed by automatic annotation (unreviewed entries).

Member: glycine hydroxymethyltransferase (EC 2.1.2.1). Genes: glyA (SAMN03080606_04335, A0A1G5LFN9)
  (6R)-5,10-methylene-5,6,7,8-tetrahydrofolate + glycine + H2O = (6S)-5,6,7,8-tetrahydrofolate + L-serine [RHEA:15481]
Member: methylenetetrahydrofolate reductase (NADH) (EC 1.5.1.54); methylenetetrahydrofolate reductase [NAD(P)H] (EC 1.5.1.20). Genes: SAMN03080606_03452 (A0A1G5KGN7)
  (6S)-5-methyl-5,6,7,8-tetrahydrofolate + NAD(+) = (6R)-5,10-methylene-5,6,7,8-tetrahydrofolate + NADH + H(+) [RHEA:19821]
Member: formate--tetrahydrofolate ligase (EC 6.3.4.3). Genes: fhs (SAMN03080606_03806, A0A1G5KX20), fhs (SAMN03080606_03854, A0A1G5KX71)
  (6S)-5,6,7,8-tetrahydrofolate + formate + ATP = (6R)-10-formyltetrahydrofolate + ADP + phosphate [RHEA:20221]
Member: methylenetetrahydrofolate dehydrogenase (NADP(+)) (EC 1.5.1.5); methenyltetrahydrofolate cyclohydrolase (EC 3.5.4.9). Genes: folD (SAMN03080606_03008, A0A1G5JT46)
  (6R)-5,10-methylene-5,6,7,8-tetrahydrofolate + NADP(+) = (6R)-5,10-methenyltetrahydrofolate + NADPH [RHEA:22812]
  (6R)-5,10-methenyltetrahydrofolate + H2O = (6R)-10-formyltetrahydrofolate + H(+) [RHEA:23700]
Member: methenyltetrahydrofolate cyclohydrolase (EC 3.5.4.9); methylenetetrahydrofolate dehydrogenase (NADP(+)) (EC 1.5.1.5). Genes: folD (SAMN03080606_03410, A0A1G5KDS5)
  (6R)-5,10-methenyltetrahydrofolate + H2O = (6R)-10-formyltetrahydrofolate + H(+) [RHEA:23700]
  (6R)-5,10-methylene-5,6,7,8-tetrahydrofolate + NADP(+) = (6R)-5,10-methenyltetrahydrofolate + NADPH [RHEA:22812]

Pathway: tetrahydrofolate interconversion (one-carbon metabolism) in Alkaliphilus peptidifermentans DSM 18978.
